Pyrimidine metabolism in unclassified Clostridiales 2 (metagenomic species pangenome msp_1135)
Subsystem of Gut microbiome atlas model msp_1135, a genome-scale metabolic model of unclassified Clostridiales 2 (metagenomic species pangenome msp_1135). It holds 33 reactions.
The model file names no subsystems; reactions are grouped by the subsystem or pathway that their identifiers have in BiGG, VMH, KEGG or MetaCyc, so a group may be only a fragment of its pathway.

- H2O + CMP → Phosphate + H+ + Cytidine in the cytosol. Cytidine-5'-monophosphate phosphohydrolase (EC 3.1.3.5, 3.1.3.5), no gene assigned.
- ATP + Cytidine → ADP + CMP in the cytosol. ATP:cytidine 5'-phosphotransferase (EC 2.7.1.48), no gene assigned.
- UTP + Cytidine → UDP + CMP in the cytosol. UTP:cytidine 5'-phosphotransferase (EC 2.7.1.48), no gene assigned.
- GTP + Cytidine → GDP + CMP in the cytosol. GTP:cytidine 5'-phosphotransferase (EC 2.7.1.48), no gene assigned.
- ITP + Cytidine → CMP + IDP in the cytosol. ITP:cytidine 5'-phosphotransferase (EC 2.7.1.48), no gene assigned.
- dGTP + Cytidine → CMP + dGDP in the cytosol. dGTP:cytidine 5'-phosphotransferase (EC 2.7.1.48), no gene assigned.
- Phosphate + H+ + Cytidine ⇌ Cytosine + Ribose 1-phosphate in the cytosol. Cytidine:orthophosphate alpha-D-ribosyltransferase (EC 2.4.2.2), no gene assigned.
- Phosphate + H+ + Uridine ⇌ Uracil + Ribose 1-phosphate in the cytosol. Uridine:orthophosphate ribosyltransferase (EC 2.4.2.2, 2.4.2.3), no gene assigned.
- Phosphate + H+ + Deoxyuridine ⇌ Uracil + deoxyribose-1-phosphate in the cytosol. deoxyuridine:orthophosphate 2-deoxy-D-ribosyltransferase (EC 2.4.2.1, 2.4.2.4, 2.4.2.23, 2.4.2.2), no gene assigned.
- Phosphate + H+ + Thymidine ⇌ Thymine + deoxyribose-1-phosphate in the cytosol. Thymidine:orthophosphate deoxyribosyltransferase (EC 2.4.2.4), no gene assigned.
- dUTP + Cytidine → CMP + dUDP in the cytosol. dUTP:cytidine 5'-phosphotransferase (EC 2.7.1.48), no gene assigned.
- ATP + dUMP ⇌ ADP + dUDP in the cytosol. ATP:dTMP phosphotransferase (EC 2.7.4.4, 2.7.4.9), no gene assigned.
- ATP + CMP ⇌ ADP + CDP in the cytosol. ATP:CMP phosphotransferase (EC 2.7.4.14), no gene assigned.
- ATP + NH3 + UTP ⇌ ADP + Phosphate + CTP + 2 H+ in the cytosol. UTP:ammonia ligase(ADP-forming) (EC 6.3.4.2), no gene assigned.
- H2O + ATP + L-Glutamine + UTP → ADP + Phosphate + L-Glutamate + CTP + 2 H+ in the cytosol. UTP:ammonia ligase(ADP-forming) (EC 6.3.4.2), no gene assigned.
- ATP + dTMP ⇌ ADP + dTDP in the cytosol. ATP:dTMP phosphotransferase (EC 2.7.4.12, 2.7.4.9), no gene assigned.
- H2O + 2',3'-Cyclic UMP → 3'-UMP in the cytosol. 2',3'-Cyclic UMP 3'-nucleotidohydrolase (EC 3.1.4.16), no gene assigned.
- H2O + 3'-UMP → Phosphate + H+ + Uridine in the cytosol. Uridine 3'-monophosphate phosphohydrolase (EC 3.1.3.6), no gene assigned.
- ATP + Uridine → ADP + UMP in the cytosol. ATP:uridine 5'-phosphotransferase (EC 2.7.1.48), no gene assigned.
- ATP + UMP ⇌ ADP + UDP in the cytosol. ATP:nucleoside-phosphate phosphotransferase (EC 2.7.4.4, 2.7.4.14, 2.7.4.22, 2.7.4.-), no gene assigned.
- H2O + UMP → Phosphate + H+ + Uridine in the cytosol. Uridine 5'-monophosphate phosphohydrolase (EC 3.1.3.5, 3.1.3.5), no gene assigned.
- UTP + Uridine → UDP + UMP in the cytosol. UTP:uridine 5'-phosphotransferase (EC 2.7.1.48), no gene assigned.
- GTP + Uridine → GDP + UMP in the cytosol. GTP:uridine 5'-phosphotransferase (EC 2.7.1.48), no gene assigned.
- ITP + Uridine → IDP + UMP in the cytosol. ITP:uridine 5'-phosphotransferase (EC 2.7.1.48), no gene assigned.
- dGTP + Uridine → UMP + dGDP in the cytosol. dGTP:uridine 5'-phosphotransferase (EC 2.7.1.48), no gene assigned.
- Uridine + dUTP → UMP + dUDP in the cytosol. dUTP:uridine 5'-phosphotransferase (EC 2.7.1.48), no gene assigned.
- H2O + 2',3'-Cyclic CMP → 3'-CMP in the cytosol. 2',3'-Cyclic CMP 3'-nucleotidohydrolase (EC 3.1.4.16), no gene assigned.
- H2O + 3'-CMP → Phosphate + H+ + Cytidine in the cytosol. Cytidine 3'-phosphate phosphohydrolase (EC 3.1.3.6), no gene assigned.
- UTP + trdrd → H2O + dUTP + trdox in the cytosol. Ribonucleotide reductase: UTP (EC 1.17.4.2), no gene assigned.
- H2O + dUTP → PPi + dUMP in the cytosol. dUTP nucleotidohydrolase (EC 3.6.1.19, 3.6.1.23), no gene assigned.
- H2O + dUMP → Phosphate + H+ + Deoxyuridine in the cytosol. 5'-nucleotidase (dUMP) (EC 3.1.3.5, 3.1.3.5), no gene assigned.
- ATP + Deoxyuridine → ADP + dUMP in the cytosol. ATP:deoxyuridine 5'-phosphotransferase (EC 2.7.1.21), no gene assigned.
- NADP + trdrd → NADPH + H+ + trdox in the cytosol. TRDR (EC 1.6.4.5, 1.8.1.9), no gene assigned.